Glucosinolate biosynthesis in Aeropyrum pernix (strain ATCC 700893 / DSM 11879 / JCM 9820 / NBRC 100138 / K1)
Subsystem of Path2Models BMID000000142009, a genome-scale metabolic model of Aeropyrum pernix (strain ATCC 700893 / DSM 11879 / JCM 9820 / NBRC 100138 / K1). It holds 3 reactions.
The model assigns no subsystems; reactions are grouped by the KEGG pathway of their KEGG reaction, so a group may be only a fragment of its pathway. Arrows are two-way because the pipeline did not curate directions.

- 2-oxoglutarate + L-isoleucine zwitterion <=> (S)-3-methyl-2-oxovalerate + L-glutamate in the intracellular. L-Isoleucine:2-oxoglutarate aminotransferase (EC 2.6.1.42, 2.6.1.67), no gene assigned.
- 4-methyl-2-oxopentanoate + L-glutamate <=> L-leucine zwitterion + 2-oxoglutarate in the intracellular. L-Leucine:2-oxoglutarate aminotransferase (EC 2.6.1.42, 2.6.1.6, 2.6.1.67), no gene assigned.
- 3-methyl-2-oxobutanoate + L-glutamate <=> L-valine zwitterion + 2-oxoglutarate in the intracellular. L-Valine:2-oxoglutarate aminotransferase (EC 2.6.1.42, 2.6.1.6), no gene assigned.